NAD(+) biosynthesis in Strongyloides venezuelensis

Class: Cofactor biosynthesis. Proteins placed by automatic annotation (unreviewed entries).

Sub-pathway: NAD(+) from deamido-NAD(+) (L-Gln route)
Step 1 of 1: NAD(+) synthase (glutamine-hydrolyzing) (EC 6.3.5.1). Genes: A0A0K0FVE4
  deamido-NAD(+) + L-glutamine + ATP + H2O = L-glutamate + AMP + diphosphate + NAD(+) + H(+) [RHEA:24384]

Sub-pathway: nicotinamide D-ribonucleotide from 5-phospho-alpha-D-ribose 1-diphosphate and nicotinamide
Step 1 of 1: nicotinamide phosphoribosyltransferase (EC 2.4.2.12). Genes: A0A0K0FJG6
  beta-nicotinamide D-ribonucleotide + diphosphate = 5-phospho-alpha-D-ribose 1-diphosphate + nicotinamide + H(+) [RHEA:16149]

Sub-pathway: nicotinate D-ribonucleotide from nicotinate
Step 1 of 1: nicotinate phosphoribosyltransferase (EC 6.3.4.21). Genes: A0A0K0F5Y2, A0A0K0FCN0
  5-phospho-alpha-D-ribose 1-diphosphate + nicotinate + ATP + H2O = nicotinate beta-D-ribonucleotide + ADP + phosphate + diphosphate [RHEA:36163]

Sub-pathway: quinolinate from L-kynurenine
Step 1 of 3: kynurenine 3-monooxygenase (EC 1.14.13.9). Genes: A0A0K0FYG8
  L-kynurenine + NADPH + O2 + H(+) = 3-hydroxy-L-kynurenine + NADP(+) + H2O [RHEA:20545]
Step 2 of 3: kynureninase (EC 3.7.1.3). Genes: A0A0K0EUM0
  L-kynurenine + H2O = anthranilate + L-alanine + H(+) [RHEA:16813]
  3-hydroxy-L-kynurenine + H2O = 3-hydroxyanthranilate + L-alanine + H(+) [RHEA:25143]
Step 3 of 3: 3-hydroxyanthranilate 3,4-dioxygenase (EC 1.13.11.6). Genes: A0A0K0F9Z2
  3-hydroxyanthranilate + O2 = (2Z,4Z)-2-amino-3-carboxymuconate 6-semialdehyde [RHEA:17953]

Not placed at a step:
Other members. Genes: A0A0K0EZU4
